One subsystem of EMBL GEMs Pediococcus argentinicus DSM 23026, a genome-scale metabolic model of Pediococcus argentinicus DSM 23026: 6 reactions and 3 genes.
The model file names no subsystems; reactions are grouped by the subsystem or pathway that their identifiers have in BiGG, VMH, KEGG or MetaCyc, so a group may be only a fragment of its pathway.

1. Mevalonate kinase  atp, EC 2.7.1.36
   ATP + R Mevalonate => ADP + H+ + R 5 Phosphomevalonate  (cytosol)
   Genes: WP_057797674.1

2. Phosphomevalonate kinase, EC 2.7.4.2
   ATP + R 5 Phosphomevalonate => ADP + R 5 Diphosphomevalonate  (cytosol)
   Genes: WP_057797678.1

3. Diphosphomevalonate decarboxylase, EC 4.1.1.33
   ATP + R 5 Diphosphomevalonate => ADP + CO2 + Isopentenyl diphosphate + Phosphate  (cytosol)
   Genes: WP_057797676.1

4. Mevalonate kinase  ctp, EC 2.7.1.36
   CTP + R Mevalonate => CDP + H+ + R 5 Phosphomevalonate  (cytosol)
   Genes: WP_057797674.1

5. Mevalonate kinase  gtp, EC 2.7.1.36
   GTP + R Mevalonate => GDP + H+ + R 5 Phosphomevalonate  (cytosol)
   Genes: WP_057797674.1

6. Mevalonate kinase  utp, EC 2.7.1.36
   UTP + R Mevalonate => H+ + UDP + R 5 Phosphomevalonate  (cytosol)
   Genes: WP_057797674.1

Subsystem: Sterol Biosynthesis